EMBL GEMs Mucilaginibacter pedocola TBZ30: Methionine Metabolism
Organism: Mucilaginibacter pedocola TBZ30
19 reactions and 15 genes.
The model file names no subsystems; reactions are grouped by the subsystem or pathway that their identifiers have in BiGG, VMH, KEGG or MetaCyc, so a group may be only a fragment of its pathway.

- Acetyl-CoA + L-Homoserine ⇌ CoA + O Acetyl L homoserine in the cytosol. Homoserine O trans acetylase (EC 2.3.1.31), encoded by WP_078346280.1 or WP_078346370.1.
- Hydrogen sulfide + O Acetyl L homoserine → Acetate + H+ + L-Homocysteine in the cytosol. O acetylhomoserine  thiol  lyase (EC 2.5.1.49), encoded by WP_078346281.1 or WP_078346370.1 or WP_078348468.1.
- S-Adenosyl-L-homocysteine + H2O ⇌ Adenosine + L-Homocysteine in the cytosol. Adenosylhomocysteinase (EC 3.3.1.1), encoded by WP_078349521.1.
- L-Homocysteine + L-Serine → L-Cystathionine + H2O in the cytosol. Cystathionine beta synthase (EC 4.2.1.22), encoded by WP_078351247.1.
- L-Cystathionine + H2O → 2-Oxobutanoate + L-Cysteine + Ammonium in the cytosol. Cystathionine g lyase (EC 4.4.1.1), encoded by WP_078348468.1.
- L-Cysteine + O Acetyl L homoserine → Acetate + L-Cystathionine + H+ in the cytosol. Metb1 (EC 2.5.1.48), encoded by WP_078348468.1.
- L-Cysteine + O-Succinyl-L-homoserine → L-Cystathionine + H+ + Succinate in the cytosol. O-succinylhomoserine lyase (L-cysteine) (EC 2.5.1.48), encoded by WP_078348468.1 or (WP_078346370.1 and WP_078348468.1).
- 5-Methyltetrahydrofolate + L-Homocysteine → H+ + L-Methionine + 5,6,7,8-Tetrahydrofolate in the cytosol. Methionine synthase (EC 2.1.1.13), encoded by WP_078347399.1.
- ATP + H2O + L-Methionine → S-Adenosyl-L-methionine + Phosphate + Diphosphate in the cytosol. Methionine adenosyltransferase (EC 2.5.1.6), encoded by WP_078350263.1.
- S-Adenosyl-L-methionine + Cytosine ⇌ S-Adenosyl-L-homocysteine + H+ + 5-Methylcytosine in the cytosol. Cytosine 5 methyltransferase (EC 2.1.1.37), no gene assigned.
- H2O + L-Methionine → 2-Oxobutanoate + Ammonium + Methanethiol in the cytosol. Methionine g lyase (EC 4.4.1.11), encoded by WP_078346370.1.
- Hydrogen peroxide + L-Methionine → H2O + L-Methionine Sulfoxide in the cytosol. Methionine oxidation (spontaneous), spontaneous (no gene).
- L-Methionine Sulfoxide + Reduced thioredoxin → H2O + L-Methionine + Oxidized thioredoxin in the cytosol. L-methionine-S-oxide reductase (EC 1.8.4.14), encoded by WP_078347123.1 or WP_078350749.1 or WP_078351505.1.
- Hydrogen peroxide + L-Methionine → H2O + L-methionine-R-sulfoxide in the cytosol. Methionine oxidation 2 (spontaneous), spontaneous (no gene).
- L-methionine-R-sulfoxide + Reduced thioredoxin → H2O + L-Methionine + Oxidized thioredoxin in the cytosol. L-methionine-R-sulfoxide reductase (EC 1.8.4.14), encoded by WP_078347123.1 or WP_078350748.1 or (WP_078346117.1 and WP_078349743.1) or (WP_078349743.1 and WP_078349865.1).
- 5-Methyltetrahydrofolate + L-Homocysteine → L-Methionine + 5,6,7,8-Tetrahydrofolate in the cytosol. METS (EC 2.1.1.13), encoded by WP_078347399.1.
- L-Homoserine + Succinyl-CoA → CoA + O-Succinyl-L-homoserine in the cytosol. Homoserine O-succinyltransferase (EC 2.3.1.46), no gene assigned.
- Hydrogen sulfide + O-Succinyl-L-homoserine → H+ + L-Homocysteine + Succinate in the cytosol. O-succinylhomoserine lyase (H2S) (EC 2.5.1.48), encoded by WP_078346370.1 or WP_078348468.1.
- H2O + O-Succinyl-L-homoserine → 2-Oxobutanoate + H+ + Ammonium + Succinate in the cytosol. O succinylhomoserine lyase  elimination   reversible (EC 4.2.99.9), encoded by WP_078348468.1 or (WP_078346370.1 and WP_078348468.1).

Genes: WP_078349521.1, WP_078346281.1, WP_078346370.1, WP_078348468.1, WP_078351247.1, WP_078346280.1, WP_078350263.1, WP_078347399.1, WP_078347123.1, WP_078350749.1, WP_078351505.1, WP_078350748.1, WP_078346117.1, WP_078349743.1, WP_078349865.1